L-homocysteine biosynthesis in Psychrobacter arcticus 273-4

Class: Amino-acid biosynthesis. Proteins placed by automatic annotation (unreviewed entries).

Sub-pathway: L-homocysteine from S-adenosyl-L-homocysteine
Step 1 of 1: adenosylhomocysteinase (EC 3.13.2.1). Genes: ahcY (Psyc_0968, Q4FT37)
  S-adenosyl-L-homocysteine + H2O = L-homocysteine + adenosine [RHEA:21708]
